Protein biosynthesis > organelle machinery > mitochondrial ribosome biogenesis > large ribosomal subunit proteome > component bL31m
Cucumis sativus, MapMan bin assignment (MapMan store resource 536)

Identifier: 17.6.1.2.28
Parent bin: Protein biosynthesis > organelle machinery > mitochondrial ribosome biogenesis > large ribosomal subunit proteome

Genes assigned to this bin (2):
- csav3_6g007910
- csav3_2g002880
